Glutamine biosynthesis in Usitatibacter palustris Swamp67

Genome GCF_013003985.1 (Betaproteobacteria); 5 of 6 orthologous groups present.

- GlnA, Glutamine synthetase (COG0174; EC 6.3.1.2): DSM104440_RS05875 (WP_171161117.1, 464 aa), DSM104440_RS18645 (WP_171165355.1, 469 aa)
  L-glutamate + NH4(+) + ATP = L-glutamine + ADP + phosphate + H(+)
- GltB1, Glutamate synthase domain 1 (COG0067; EC 1.4.1.13): DSM104440_RS18915 (WP_171165447.1, 1550 aa)
  2 L-glutamate + NADP(+) = L-glutamine + 2-oxoglutarate + NADPH + H(+)
- GltB2, Glutamate synthase domain 2 (COG0069; EC 1.4.1.13): DSM104440_RS05675 (WP_171161081.1, 550 aa), DSM104440_RS18915 (WP_171165447.1, 1550 aa)
  2 L-glutamate + NADP(+) = L-glutamine + 2-oxoglutarate + NADPH + H(+)
- GltB3, Glutamate synthase domain 3 (COG0070; EC 1.4.1.13): DSM104440_RS18915 (WP_171165447.1, 1550 aa)
  2 L-glutamate + NADP(+) = L-glutamine + 2-oxoglutarate + NADPH + H(+)
- GltD, NADPH-dependent glutamate synthase small chain (COG0493; EC 1.4.1.13): DSM104440_RS05090 (WP_171160983.1, 542 aa), DSM104440_RS07115 (WP_246212112.1, 1167 aa), DSM104440_RS09365 (WP_171161956.1, 615 aa), DSM104440_RS18920 (WP_171165449.1, 481 aa)
  2 L-glutamate + NADP(+) = L-glutamine + 2-oxoglutarate + NADPH + H(+)
Not found in this genome: GdhA (COG0334)
